Pathway: Cysteine and methionine metabolism - Candidatus Arthromitus sp. SFB-rat-Yit
KEGG pathway asb00270
Organism: Candidatus Arthromitus sp. SFB-rat-Yit (Prokaryotes > Bacteria > Clostridia > Neoarthromitus)
Genes are placed on KEGG's reference pathway by orthology. The organism may not use every step.
Class: Metabolism > Amino acid metabolism

Cysteine and methionine are sulfur-containing amino acids. Cysteine is synthesized from serine through different pathways in different organism groups. In bacteria and plants, cysteine is converted from serine (via acetylserine) by transfer of hydrogen sulfide. In animals, methionine-derived homocysteine is used as sulfur source and its condensation product with serine (cystathionine) is converted to cysteine. Cysteine is metabolized to pyruvate in multiple routes. Methionine is an essential amino acid, which animals cannot synthesize. In bacteria and plants, methionine is synthesized from aspartate. S-Adenosylmethionine (SAM), synthesized from methionine and ATP, is a methyl group donor in many important transfer reactions including DNA methylation for regulation of gene expression. SAM may also be used to regenerate methionine in the methionine salvage pathway.

[Reactions]
  L-Methionine => S-Adenosyl-L-methionine. Orthophosphate + Diphosphate + S-Adenosyl-L-methionine <=> ATP + L-Methionine + H2O (R00177, EC 2.5.1.6). Catalysed by S-adenosylmethionine synthetase: metK (RATSFB_1100).
  S-Adenosyl-L-methionine => S-Adenosylmethioninamine. S-Adenosyl-L-methionine + H+ <=> S-Adenosylmethioninamine + CO2 (R00178, EC 4.1.1.50). Catalysed by S-adenosylmethionine decarboxylase: speD (RATSFB_0172).
  S-Adenosylmethioninamine => 5'-Methylthioadenosine. S-Adenosylmethioninamine + Putrescine <=> 5'-Methylthioadenosine + Spermidine (R01920, EC 2.5.1.16). Catalysed by spermidine synthase: speE (RATSFB_0171).
  5'-Methylthioadenosine => 5-Methylthio-D-ribose. 5'-Methylthioadenosine + H2O <=> Adenine + 5-Methylthio-D-ribose (R01401, EC 3.2.2.9). Catalysed by adenosylhomocysteine nucleosidase: mtnN (RATSFB_0038).
  5'-Methylthioadenosine => S-Methyl-5-thio-D-ribose 1-phosphate. 5'-Methylthioadenosine + Orthophosphate <=> Adenine + S-Methyl-5-thio-D-ribose 1-phosphate (R01402, EC 2.4.2.28). Catalysed by purine-nucleoside/S-methyl-5'-thioadenosine phosphorylase / adenosine deaminase: RATSFB_0681.
  L-Aspartate => 4-Phospho-L-aspartate. ATP + L-Aspartate <=> ADP + 4-Phospho-L-aspartate (R00480, EC 2.7.2.4). Catalysed by aspartate kinase: lysC (RATSFB_0093), RATSFB_0621.
  4-Phospho-L-aspartate => L-Aspartate 4-semialdehyde. L-Aspartate 4-semialdehyde + Orthophosphate + NADP+ <=> 4-Phospho-L-aspartate + NADPH + H+ (R02291, EC 1.2.1.11). Catalysed by aspartate-semialdehyde dehydrogenase: asd (RATSFB_0398).
  L-Cystathionine => L-Homocysteine. L-Cystathionine + H2O <=> L-Homocysteine + Ammonia + Pyruvate (R01286, EC 4.4.1.13). Catalysed by cysteine-S-conjugate beta-lyase: RATSFB_0879.
  S-Adenosyl-L-homocysteine => S-Ribosyl-L-homocysteine. S-Adenosyl-L-homocysteine + H2O <=> S-Ribosyl-L-homocysteine + Adenine (R00194, EC 3.2.2.9). Catalysed by adenosylhomocysteine nucleosidase: mtnN.
  2-Oxobutanoate <=> (S)-2-Aminobutanoate. (S)-2-Aminobutanoate + 2-Oxoglutarate <=> 2-Oxobutanoate + L-Glutamate (R10991, EC 2.6.1.42). Catalysed by branched-chain amino acid aminotransferase: ilvE1 (RATSFB_0451), ilvE1 (RATSFB_0465).
  L-Cysteine <=> Pyruvate. L-Cysteine + H2O <=> Hydrogen sulfide + Pyruvate + Ammonia (R00782, EC 4.4.1.13). Catalysed by cysteine-S-conjugate beta-lyase: RATSFB_0879.
  3-Sulfino-L-alanine => 3-Sulfinylpyruvate. 3-Sulfino-L-alanine + 2-Oxoglutarate <=> 3-Sulfinylpyruvate + L-Glutamate (R02619, EC 2.6.1.1). Catalysed by aspartate aminotransferase: aspB (RATSFB_0644).
  L-Cysteine <=> Mercaptopyruvate. L-Cysteine + 2-Oxoglutarate <=> Mercaptopyruvate + Glutamate (R00896, EC 2.6.1.1). Catalysed by aspartate aminotransferase: aspB.
  L-Cysteate <=> 3-Sulfopyruvate. L-Cysteate + 2-Oxoglutarate <=> 3-Sulfopyruvate + L-Glutamate (R02433, EC 2.6.1.1). Catalysed by aspartate aminotransferase: aspB.
  L-Cystine => Thiocysteine. L-Cystine + H2O <=> Pyruvate + Ammonia + Thiocysteine (R02408, EC 4.4.1.13). Catalysed by cysteine-S-conjugate beta-lyase: RATSFB_0879.

[Compounds on the reference map, across all species]
S-Adenosyl-L-methionine; S-Adenosyl-L-homocysteine; Pyruvate; L-Alanine; L-Aspartate; Glutathione; Sulfate; L-Serine; L-Methionine; Sulfite; L-Cysteine; 2-Oxobutanoate; L-Homocysteine; 5'-Methylthioadenosine; 3-Phospho-D-glycerate; L-Homoserine; Hydrogen sulfide; Methanethiol; L-Aspartate 4-semialdehyde; L-Cystine; L-Cysteate; 3-Sulfino-L-alanine; D-Cysteine; Mercaptopyruvate; O-Acetyl-L-serine; O-Phospho-L-serine; O-Acetyl-L-homoserine; O-Phospho-L-homoserine; O-Succinyl-L-homoserine; S-Adenosylmethioninamine; 4-Methylthio-2-oxobutanoic acid; 1-Aminocyclopropane-1-carboxylate; L-Homocystine; Thiocysteine; Dehydroalanine; L-Cystathionine; (S)-2-Aminobutanoate; L-Methionine S-oxide; 4-Phospho-L-aspartate; 5-Methylthio-D-ribose; N-Formylmethionine; 3-Phosphonooxypyruvate; S-Inosyl-L-homocysteine; S-Ribosyl-L-homocysteine; S-Methyl-5-thio-D-ribose 1-phosphate; S-Methyl-5-thio-D-ribulose 1-phosphate; Nicotianamine; Aminoacyl-L-methionine; S-Glutathionyl-L-cysteine; 3-Sulfinylpyruvate; 3-Sulfopyruvate; 3-Mercaptolactate; S-Sulfo-L-cysteine; Ethylene; 3-(Methylthio)propanoate; Sulfur dioxide; 1-Deoxy-D-xylulose 5-phosphate; HSO3-; (S)-3-Sulfolactate; (2R)-3-Sulfolactate; 1,2-Dihydroxy-5-(methylthio)pent-1-en-3-one; 2,3-Diketo-5-methylthiopentyl-1-phosphate; 2-Hydroxy-3-keto-5-methylthiopentenyl-1-phosphate; N-Acyl-L-homoserine lactone; 5'-S-Methyl-5'-thioinosine; gamma-L-Glutamyl-L-2-aminobutyrate; Ophthalmate; S-Methyl-1-thio-D-xylulose 5-phosphate

[Related pathways]
  Glycolysis / Gluconeogenesis; Alanine, aspartate and glutamate metabolism; Glycine, serine and threonine metabolism; Valine, leucine and isoleucine biosynthesis; Taurine and hypotaurine metabolism; Glutathione metabolism; Pyruvate metabolism; Propanoate metabolism; Pantothenate and CoA biosynthesis; Terpenoid backbone biosynthesis
